Phytohormone action > strigolactone > biosynthesis
Ceratophyllum demersum, MapMan bin assignment (PLAZA 5.0)

Identifier: 11.9.1
Parent bin: Phytohormone action > strigolactone
Child terms with annotated genes: Phytohormone action > strigolactone > biosynthesis > carotenoid isomerase (DWARF27) (1); Phytohormone action > strigolactone > biosynthesis > carotenoid cleavage dioxygenase (CCD7) (1); Phytohormone action > strigolactone > biosynthesis > carotenoid cleavage dioxygenase (CCD8) (2); Phytohormone action > strigolactone > biosynthesis > monooxygenase (MAX1) (1); Phytohormone action > strigolactone > biosynthesis > oxidoreductase (LBO) (2)

Phytohormone action > strigolactone > biosynthesis > carotenoid isomerase (DWARF27) (1):
CDE11G0902

Phytohormone action > strigolactone > biosynthesis > carotenoid cleavage dioxygenase (CCD7) (1):
CDE11G1089

Phytohormone action > strigolactone > biosynthesis > carotenoid cleavage dioxygenase (CCD8) (2):
- CDE02G4197
- CDE08G1231

Phytohormone action > strigolactone > biosynthesis > monooxygenase (MAX1) (1):
CDE05G0916

Phytohormone action > strigolactone > biosynthesis > oxidoreductase (LBO) (2):
CDE09G1213 CDE02G2563
